Organism: Olleya aquimaris. Proteins placed by automatic annotation (unreviewed entries).

Sub-pathway: pyridoxine 5'-phosphate from D-erythrose 4-phosphate
Step 3 of 5: phosphoserine transaminase (EC 2.6.1.52). Genes: serC (LY08_02507, A0A327RDQ3)
  O-phospho-L-serine + 2-oxoglutarate = 3-phosphooxypyruvate + L-glutamate [RHEA:14329]
  4-(phosphooxy)-L-threonine + 2-oxoglutarate = (R)-3-hydroxy-2-oxo-4-phosphooxybutanoate + L-glutamate [RHEA:16573]
Step 5 of 5: pyridoxine 5'-phosphate synthase (EC 2.6.99.2). Genes: pdxJ (LY08_01857, A0A327REX2)
  3-amino-2-oxopropyl phosphate + 1-deoxy-D-xylulose 5-phosphate = pyridoxine 5'-phosphate + phosphate + 2 H2O + H(+) [RHEA:15265]

Pathway: pyridoxine 5'-phosphate biosynthesis (cofactor biosynthesis) in Olleya aquimaris.
